MapMan bin: Secondary metabolism > terpenoids > methylerythritol phosphate (MEP) pathway > 1-deoxy-D-xylulose 5-phosphate synthase (DXS)
Species: Tripterygium wilfordii
Database: MapMan bin assignment (PLAZA 5.0)
Identifier: 9.1.2.2
Parent bin: Secondary metabolism > terpenoids > methylerythritol phosphate (MEP) pathway

Genes assigned to this bin (7):
TWI09G0625, TWI34G1766, TWI77G0386, TWI34G1780, TWI74G0035, TWI53G1461, TWI53G1888
